Phytohormone action > ethylene > perception and signal transduction > signal modulator (ARGOS)
Oryza alta, MapMan bin assignment (PLAZA 5.0)

Identifier: 11.5.2.4
Parent bin: Phytohormone action > ethylene > perception and signal transduction

Genes assigned to this bin (12):
- GWHGAZTO046425
- GWHGAZTO058686
- GWHGAZTO007009
- GWHGAZTO079439
- GWHGAZTO014236
- GWHGAZTO011135
- GWHGAZTO065963
- GWHGAZTO083502
- GWHGAZTO034592
- GWHGAZTO034875
- GWHGAZTO062999
- GWHGAZTO029753
